L-leucine degradation in Monosiga brevicollis

Class: Amino-acid degradation. Proteins placed by automatic annotation (unreviewed entries).

Sub-pathway: (S)-3-hydroxy-3-methylglutaryl-CoA from 3-isovaleryl-CoA
Step 2 of 3: methylcrotonoyl-CoA carboxylase (EC 6.4.1.4). Genes: MONBRDRAFT_34022 (A9V962)
  3-methylbut-2-enoyl-CoA + hydrogencarbonate + ATP = 3-methyl-(2E)-glutaconyl-CoA + ADP + phosphate + H(+) [RHEA:13589]
